A KEGG organism pathway
Organism: Corynebacterium comes (Prokaryotes > Bacteria > Actinomycetota > Corynebacterium)
Genes are placed on KEGG's reference pathway by orthology. The organism may not use every step.

Reactions:
- UDP-glucose => UDP-glucuronate. UDP-glucose + H2O + 2 NAD+ <=> UDP-glucuronate + 2 NADH + 2 H+ (R00286, EC 1.1.1.22). Catalysed by UDPglucose 6-dehydrogenase: tuaD (CETAM_12240).
- beta-D-Glucuronoside => D-Glucuronate. H2O + beta-D-Glucuronoside <=> D-Glucuronate + Alcohol (R01478, EC 3.2.1.31). Catalysed by beta-glucuronidase: uidA (CETAM_10725).
- D-Glucuronolactone <=> D-Glucarate. D-Glucuronolactone + NAD+ + 2 H2O <=> D-Glucarate + NADH + H+ (R02957, EC 1.2.1.3). Catalysed by aldehyde dehydrogenase (NAD+): gabD1 (CETAM_00360), geoB (CETAM_10290).
- 2,5-Dioxopentanoate <=> 2-Oxoglutarate. 2,5-Dioxopentanoate + NADP+ + H2O <=> 2-Oxoglutarate + NADPH + H+ (R00264, EC 1.2.1.3). Catalysed by aldehyde dehydrogenase (NAD+): gabD1, geoB.

This pathway is Ascorbate and aldarate metabolism - Corynebacterium comes.
KEGG pathway ccoe00053
Class: Metabolism > Carbohydrate metabolism
